Coenzyme metabolism > FMN/FAD biosynthesis > bifunctional GTP cyclohydrolase II (RibA) and DHBP synthase (RibB)
Tripterygium wilfordii, MapMan bin assignment (PLAZA 5.0)

Identifier: 7.10.3
Parent bin: Coenzyme metabolism > FMN/FAD biosynthesis

Genes assigned to this bin (2):
- TWI14G0452
- TWI77G0013
